Glycogen biosynthesis in Rossellomorea marisflavi

Class: Glycan biosynthesis. Proteins placed by automatic annotation (unreviewed entries).

Member: glucose-1-phosphate adenylyltransferase (EC 2.7.7.27). Genes: glgC (AF331_00070, A0A0M0GMC5)
  alpha-D-glucose 1-phosphate + ATP + H(+) = ADP-alpha-D-glucose + diphosphate [RHEA:12120]
Member: starch synthase (EC 2.4.1.21). Genes: glgA (AF331_00080, A0A0M0GNJ7)
  [(1->4)-alpha-D-glucosyl](n) + ADP-alpha-D-glucose = [(1->4)-alpha-D-glucosyl](n+1) + ADP + H(+) [RHEA:18189]
Other members. Genes: glgB (AF331_00065, A0A0M0GRJ1)
